L-arginine biosynthesis in Leptospira gomenensis

Class: Amino-acid biosynthesis. Proteins placed by automatic annotation (unreviewed entries).

Sub-pathway: N(2)-acetyl-L-ornithine from L-glutamate
Step 1 of 4: amino-acid N-acetyltransferase (EC 2.3.1.1); glutamate N-acetyltransferase (EC 2.3.1.35). Genes: argJ (EHQ17_19075, A0A5F1YPW0)
  L-glutamate + acetyl-CoA = N-acetyl-L-glutamate + CoA + H(+) [RHEA:24292]
  N(2)-acetyl-L-ornithine + L-glutamate = N-acetyl-L-glutamate + L-ornithine [RHEA:15349]
Step 2 of 4: acetylglutamate kinase (EC 2.7.2.8). Genes: argB (EHQ17_19625, A0A5F1Y6L2)
  N-acetyl-L-glutamate + ATP = N-acetyl-L-glutamyl 5-phosphate + ADP [RHEA:14629]
Step 3 of 4: N-acetyl-gamma-glutamyl-phosphate reductase (EC 1.2.1.38). Genes: argC (EHQ17_07110, A0A5F1YCQ5)
  N-acetyl-L-glutamate 5-semialdehyde + phosphate + NADP(+) = N-acetyl-L-glutamyl 5-phosphate + NADPH + H(+) [RHEA:21588]
Step 4 of 4: acetylornithine transaminase (EC 2.6.1.11). Genes: argD (EHQ17_06990, A0A5F1YBV0)
  N(2)-acetyl-L-ornithine + 2-oxoglutarate = N-acetyl-L-glutamate 5-semialdehyde + L-glutamate [RHEA:18049]

Sub-pathway: carbamoyl phosphate from bicarbonate
Step 1 of 1: carbamoyl-phosphate synthase (glutamine-hydrolyzing) (EC 6.3.5.5). Genes: carA (EHQ17_13310, A0A5F1YA23)
  hydrogencarbonate + L-glutamine + 2 ATP + H2O = carbamoyl phosphate + L-glutamate + 2 ADP + phosphate + 2 H(+) [RHEA:18633]
  L-glutamine + H2O = L-glutamate + NH4(+) [RHEA:15889]
Step 1 of 1: carbamoyl-phosphate synthase (glutamine-hydrolyzing) (EC 6.3.5.5); carbamoyl-phosphate synthase (ammonia) (EC 6.3.4.16). Genes: carB (EHQ17_13660, A0A5F1YA84)
  hydrogencarbonate + L-glutamine + 2 ATP + H2O = carbamoyl phosphate + L-glutamate + 2 ADP + phosphate + 2 H(+) [RHEA:18633]
  hydrogencarbonate + NH4(+) + 2 ATP = carbamoyl phosphate + 2 ADP + phosphate + 2 H(+) [RHEA:18029]

Sub-pathway: L-arginine from L-ornithine and carbamoyl phosphate
Step 2 of 3: argininosuccinate synthase (EC 6.3.4.5). Genes: argG (EHQ17_04890, A0A5F1Z1A8)
  L-citrulline + L-aspartate + ATP = 2-(N(omega)-L-arginino)succinate + AMP + diphosphate + H(+) [RHEA:10932]
Step 3 of 3: argininosuccinate lyase (EC 4.3.2.1). Genes: argH (EHQ17_05800, A0A5F1YCS5)
  2-(N(omega)-L-arginino)succinate = fumarate + L-arginine [RHEA:24020]
